EMBL GEMs Paenarthrobacter aurescens TC1: Redox Metabolism
Organism: Paenarthrobacter aurescens TC1
5 reactions and 5 genes.
The model file names no subsystems; reactions are grouped by the subsystem or pathway that their identifiers have in BiGG, VMH, KEGG or MetaCyc, so a group may be only a fragment of its pathway.

1. Aldehyde dehydrogenase  formaldehyde  NAD, EC 1.2.1.46
   Formaldehyde + H2O + NAD+ -> Formate + 2 H+ + NADH  (cytosol)
   Genes: WP_011774729.1 or WP_011777161.1 or WP_043470339.1

2. BMNMSHS
   Mycothiol (reduced) + Bimane -> 2 H+ + Bimane conjugated mycothiol (mtb)  (cytosol)

3. Cys-1D-myo-inositol 2-deoxy-D-glucopyranoside synthase
   ATP + L-Cysteine + 1D-myo-inositol 2-deoxy-D-glucopyranoside -> AMP + 2 H+ + Diphosphate + Cys-1D-myo-inositol 2-deoxy-D-glucopyranoside  (cytosol)
   Genes: WP_011774855.1

4. MYCTR
   NADP+ + 2 Mycothiol (reduced) <-> H+ + NADPH + Mycothiol (oxidized - dimer)  (cytosol)
   Genes: WP_043806046.1

5. MYCTR2
   Oxidized glutathione + 2 Mycothiol (reduced) <-> 2 Reduced glutathione + Mycothiol (oxidized - dimer)  (cytosol)
   Genes: WP_043806046.1